Phytohormone action > auxin > transport > polar auxin transport > regulatory protein (BIG)
Panicum hallii, MapMan bin assignment (PLAZA 5.0)

Identifier: 11.2.4.1.3
Parent bin: Phytohormone action > auxin > transport > polar auxin transport

Genes assigned to this bin (1):
- Pahal.2G178200
